# Protein homeostasis > ubiquitin-proteasome system > ubiquitin-fold protein deconjugation > RUB deconjugation > COP9 signalosome complex > component CSN7

Organism: Trochodendron aralioides
Source: MapMan bin assignment (PLAZA 5.0)

Genes assigned to this bin (3):
- TAR629G0358
- TAR375G0928
- TAR374G0382

Identifier: 19.2.3.3.1.7
Parent bin: Protein homeostasis > ubiquitin-proteasome system > ubiquitin-fold protein deconjugation > RUB deconjugation > COP9 signalosome complex
